Organism: Eucalyptus grandis
Source: MapMan bin assignment (PLAZA 5.0)

Component (1):
LOC104454038

Component (1):
- LOC104449636 (putative transcription elongation factor SPT5 homolog 1)

MapMan bin: RNA biosynthesis > RNA polymerase II-dependent transcription > transcription elongation > SPT4-SPT5 transcription elongation complex
Identifier: 15.3.5.3
Parent bin: RNA biosynthesis > RNA polymerase II-dependent transcription > transcription elongation
Child terms with annotated genes: RNA biosynthesis > RNA polymerase II-dependent transcription > transcription elongation > SPT4-SPT5 transcription elongation complex > component SPT4 (1); RNA biosynthesis > RNA polymerase II-dependent transcription > transcription elongation > SPT4-SPT5 transcription elongation complex > component SPT5 (1)
